Tetrahydrofolate interconversion in Pheucticus melanocephalus

Class: One-carbon metabolism. Proteins placed by automatic annotation (unreviewed entries).

Member: glycine hydroxymethyltransferase (EC 2.1.2.1). Genes: Shmt1 (PHEMEL_R12090, A0A7K7DEM4)
  (6R)-5,10-methylene-5,6,7,8-tetrahydrofolate + glycine + H2O = (6S)-5,6,7,8-tetrahydrofolate + L-serine [RHEA:15481]
Member: methylenetetrahydrofolate reductase (NADPH) (EC 1.5.1.53); methylenetetrahydrofolate reductase [NAD(P)H] (EC 1.5.1.20). Genes: Mthfr (PHEMEL_R00697, A0A7K7DI67)
  (6S)-5-methyl-5,6,7,8-tetrahydrofolate + NADP(+) = (6R)-5,10-methylene-5,6,7,8-tetrahydrofolate + NADPH + H(+) [RHEA:19817]
Member: methenyltetrahydrofolate cyclohydrolase (EC 3.5.4.9); formate--tetrahydrofolate ligase (EC 6.3.4.3). Genes: Mthfd1 (PHEMEL_R13565, A0A7K7DIK5)
  (6R)-5,10-methenyltetrahydrofolate + H2O = (6R)-10-formyltetrahydrofolate + H(+) [RHEA:23700]
  (6S)-5,6,7,8-tetrahydrofolate + formate + ATP = (6R)-10-formyltetrahydrofolate + ADP + phosphate [RHEA:20221]
Other members. Genes: Mthfd1l (PHEMEL_R12714, A0A7K7CTQ0)
